EMBL GEMs Mycobacterium heidelbergense DSM 44471: genome-scale metabolic model of Mycobacterium heidelbergense DSM 44471
Built automatically with CarveMe from the RefSeq genome (Machado et al. 2018, PMID 30192979).

The model has 1347 reactions, 1020 metabolites and 811 genes. Metabolites by compartment: cytosol 784, extracellular space 124, periplasm 112.
The model file names no subsystems; reactions are grouped by the subsystem or pathway that their identifiers have in BiGG, VMH, KEGG or MetaCyc, so a group may be only a fragment of its pathway.

Subsystems (reactions, genes):
- Exchange and demand reactions: 124, 0
- Cofactor and Prosthetic Group Biosynthesis: 114, 100
- Cell Envelope Biosynthesis: 101, 43
- Alternate Carbon Metabolism: 85, 76
- Glycerophospholipid metabolism: 77, 21
- Transport, Inner Membrane: 73, 20
- Nucleotide Salvage Pathway: 69, 51
- Transport: 59, 50
- Transport, Outer Membrane Porin: 53, 2
- Membrane Lipid Metabolism: 42, 37
- Arginine and proline metabolism: 33, 29
- Transport, extracellular: 24, 10
- Glycolysis / Gluconeogenesis: 24, 36
- Oxidative Phosphorylation: 23, 51
- Inorganic Ion Transport and Metabolism: 21, 15
- Purine and Pyrimidine Biosynthesis: 20, 24
- Tyrosine, Tryptophan, and Phenylalanine Metabolism: 20, 19
- Methionine Metabolism: 16, 13
- Reactions with no subsystem: 16, 13
- Valine, leucine, and isoleucine metabolism: 14, 13
- Citric Acid Cycle: 14, 20
- Threonine and Lysine Metabolism: 13, 17
- Membrane Metabolism: 12, 4
- Pyruvate metabolism: 11, 14
- Folate Metabolism: 11, 11
- Nitrogen metabolism: 10, 11
- Transport, Outer Membrane: 10, 2
- Histidine metabolism: 10, 11
- Fatty Acid Metabolism: 10, 8
- Pentose phosphate pathway: 10, 11
- Redox Metabolism: 9, 12
- Anaplerotic Reactions: 8, 9
- Cysteine Metabolism: 7, 15
- Carbohydrates and related molecules: 7, 3
- Phosphate and sulfur: 7, 1
- 4 hydroxyphenylacetate catabolism: 6, 4
- Vitamins and Cofactor Biosynthesis: 6, 4
- Alanine and Aspartate Metabolism: 6, 8
- Sulfur metabolism: 6, 4
- Lysine metabolism: 6, 3
- Glycine and Serine Metabolism: 6, 8
- Fatty acid activation: 6, 11
- Lipids: 5, 4
- Aromatic Compound degradation: 5, 2
- Murein Recycling: 4, 4
- TCA cycle: 4, 7
- Methylglyoxal Metabolism: 4, 5
- Other Amino Acid Metabolism: 4, 3
- Putative Transporters: 4, 0
- Polyprenyl Metabolism: 4, 1
- Glutamate metabolism: 4, 9
- Lipopolysaccharide Biosynthesis / Recycling: 4, 0
- Tyrosine metabolism: 3, 2
- Fatty Acid Degradation: 3, 9
- Riboflavin metabolism: 3, 3
- Nucleotide Metabolism: 3, 2
- Amino Acid Metabolism: 3, 5
- Purine metabolism: 3, 1
- Membrane bioenergetics: 3, 3
- Valine, leucine and isoleucine degradation: 3, 4
- Energy Metabolism: 3, 4
- Central Metabolism: 3, 4
- Murein Biosynthesis: 3, 3
- Aromatic Acid Breakdown: 2, 1
- Propanoate metabolism: 2, 10
- Purine synthesis: 2, 1
- Thiamine metabolism: 2, 1
- Glycerolipid metabolism: 2, 4
- Glycine, serine and threonine metabolism: 2, 3
- Alternate Carbon and Nitrogen source, Amines and Polyamines Metabolism: 2, 2
- Pyrimidine metabolism: 2, 1
- Wood Ljungadhl Pathway: 2, 1
- Galactose metabolism: 2, 0
- Glyoxylate and dicarboxylate metabolism: 2, 4
- Channel-type facilitator: 2, 3
- Starch and sucrose metabolism: 2, 2
- Mannitol Metabolism: 2, 0
- Sugar Metabolism: 2, 2
- NAD Metabolism: 2, 2
- Biomass and maintenance functions: 2, 3
- Gluconeogenesis: 2, 4
- Phenylalanine metabolism: 2, 1
- Respiration: 2, 2
- Cofactor Metabolism: 2, 2
- Benzoate degradation: 1, 3
- Urea cycle and metabolism of amino groups: 1, 1
- Aminosugars metabolism: 1, 1
- Transport of unknown mechanism: 1, 0
- IMP Biosynthesis: 1, 3
- Coenzymes and prosthetic groups: 1, 1
- Secondary transporters: 1, 0
- Folate biosynthesis: 1, 0
- UTP/CTP de novo Synthesis: 1, 1
- Methane metabolism: 1, 1
- Respiratory chain: 1, 2
- One carbon pool by folate: 1, 1
- Glyoxylate Metabolism: 1, 1
- Calvin cycle/Pentose phosphate pathway: 1, 1
- Butanoate metabolism: 1, 3
- Glycine, serine, alanine, and threonine metabolism: 1, 1
- Fructose and mannose metabolism: 1, 1
- Inositol phosphate metabolism: 1, 1
- 1 2 Propanediol Catabolism: 1, 1
- Inositol Metabolism: 1, 1
- Nicotinate and nicotinamide metabolism: 1, 1
- Other: 1, 0
- Nitrite metabolism: 1, 1
- CoA Biosynthesis: 1, 1
- Vitamin B6 metabolism: 1, 2
- Pyridoxine Metabolism: 1, 1
- Nucleotides: 1, 3
- Cofactor and Prosthetic Group Metabolism: 1, 3
- Tryptophan metabolism: 1, 1
- UREA CYCLE: 1, 3
- Aromatic Compounds Degradation, Toluene Pathway: 1, 2

Biomass reaction Biomass reaction: 0.000215957 10-Formyltetrahydrofolate + 0.497466 L-Alanine + 0.000215957 S-Adenosyl-L-methionine + 0.286451 L-Arginine + 0.233442 L-Asparagine + 0.233442 L-Aspartate + 52.4155 ATP + 0.00504062 Calcium + 0.00504062 Chloride + 0.000557809 Coenzyme A + 9.68419e-05 Co2+ + 0.129292 CTP + 0.000686609 Cu2+ + 0.0886878 L-Cysteine + 0.0253397 DATP + 0.0261638 DCTP + 0.0261638 DGTP + 0.0253397 DTTP + 0.000215957 Flavin adenine dinucleotide oxidized + 0.00650293 Fe2+ + 0.00756142 Fe3+ + 0.254849 L-Glutamine + 0.254849 L-Glutamate + 0.59329 Glycine + 0.208303 GTP + 47.0666 H2O + 0.0917461 L-Histidine + 0.281354 L-Isoleucine + 0.189029 Potassium + 0.436303 L-Leucine + 0.332324 L-Lysine + 0.148832 L-Methionine + 0.00840103 Magnesium + 0.000215957 5,10-Methylenetetrahydrofolate + 0.000669178 Mn2+ + 9.68419e-05 Menaquinol 8 + 0.00177318 Nicotinamide adenine dinucleotide + 0.000432883 Nicotinamide adenine dinucleotide phosphate + 0.179414 L-Phenylalanine + 0.214074 L-Proline + 0.000215957 Pyridoxal 5'-phosphate + 0.000215957 Riboflavin + 0.208977 L-Serine + 0.004201 Sulfate + 0.000215957 5,6,7,8-Tetrahydrofolate + 0.000215957 Thiamine diphosphate + 0.245675 L-Threonine + 0.0550478 L-Tryptophan + 0.133541 L-Tyrosine + 0.0968419 Undecaprenyl-diphospho-N-acetylmuramoyl-(N-acetylglucosamine)-L-ala-D-glu-meso-2,6-diaminopimeloyl-D-ala-D-ala + 0.139553 UTP + 0.409798 L-Valine + 0.000330231 Zinc => 52.2462 ADP + 52.2462 H+ + 52.242 Phosphate + 0.749462 Diphosphate